Organism: Companilactobacillus alimentarius DSM 20249, genome GCF_002849895.1 (Bacilli); 3 of 12 orthologous groups of one pathway present.

- ArgE, Acetylornithine deacetylase (COG0624; EC 3.5.1.16): LA20249_RS00195 (WP_057739033.1, 466 aa), LA20249_RS00685 (WP_057737887.1, 444 aa), LA20249_RS01955 (WP_057739350.1, 445 aa), LA20249_RS02050 (WP_057739845.1, 434 aa), LA20249_RS03350 (WP_057739796.1, 407 aa), LA20249_RS05270 (WP_146983804.1, 429 aa), LA20249_RS07565 (WP_057737239.1, 382 aa)
- CarA, Carbamoylphosphate synthase small subunit (COG0505; EC 6.3.5.5): LA20249_RS02865 (WP_057739616.1, 362 aa), LA20249_RS09360 (WP_057738444.1, 352 aa)
- CarB, Carbamoylphosphate synthase large subunit (COG0458; EC 6.3.5.5): LA20249_RS02860 (WP_057739614.1, 800 aa), LA20249_RS09365 (WP_057738443.1, 1058 aa)
Not found in this genome: ArgA (COG1246), ArgJ (COG1364), ArgB (COG0548), ArgC (COG0002), ArgD (COG0160), ArgD (COG4992), ArgF (COG0078), ArgG (COG0137), ArgH (COG0165)

Pathway or system: Arginine biosynthesis.
